Glutathione biosynthesis in Marinicauda algicola

Class: Sulfur metabolism. Proteins placed by automatic annotation (unreviewed entries).

Sub-pathway: glutathione from L-cysteine and L-glutamate
Step 2 of 2: glutathione synthase (EC 6.3.2.3). Genes: gshB (E5163_07335, A0A4S2H0W7)
  gamma-L-glutamyl-L-cysteine + glycine + ATP = glutathione + ADP + phosphate + H(+) [RHEA:13557]
